MapMan bin: Protein biosynthesis > translation initiation > Pre-Initiation Complex (PIC) module > eIF2 Met-tRNA binding factor activity > eIF2-GDP recycling complex (eIF2B) > component eIF2B-alpha
Species: Magnolia biondii
Database: MapMan bin assignment (PLAZA 5.0)
Identifier: 17.4.1.2.3.1
Parent bin: Protein biosynthesis > translation initiation > Pre-Initiation Complex (PIC) module > eIF2 Met-tRNA binding factor activity > eIF2-GDP recycling complex (eIF2B)

Genes assigned to this bin (1):
- MBI13_g01689_MAGBIO
